Organism: Mus musculus (translated from human by orthology)
Evidence: text mining, prediction, high-throughput screens or automatic expansion of pathway diagrams; not curated as such by hand

Text-mined or predicted regulation:
Transcription factors without a cited paper, each regulates transcription of [this gene product]: Cebpa, Ctcf, E2f4, Ets1, Foxa1, Prdm14 [PAZAR, DoRothEA confidence D]; Nrf1 [ENCODE-proximal]

Target: Abhd10
Identifier: Q6PE15
Protein name: Palmitoyl-protein thioesterase ABHD10, mitochondrial